Organism: Enterococcus saccharolyticus subsp. saccharolyticus ATCC 43076. Proteins placed by automatic annotation (unreviewed entries).

Sub-pathway: FMN from riboflavin (ATP route)
Step 1 of 1: riboflavin kinase (EC 2.7.1.26); FAD synthase (EC 2.7.7.2). Genes: OMQ_01513 (S0NIP8)
  riboflavin + ATP = FMN + ADP + H(+) [RHEA:14357]
  FMN + ATP + H(+) = FAD + diphosphate [RHEA:17237]

Pathway: FMN biosynthesis (cofactor biosynthesis) in Enterococcus saccharolyticus subsp. saccharolyticus ATCC 43076.
